Fatty acid beta-oxidation in Maioricimonas rarisocia

Class: Lipid metabolism. Proteins placed by automatic annotation (unreviewed entries).

Member: 3-hydroxyacyl-CoA dehydrogenase (EC 1.1.1.35). Genes: fadJ (Mal4_38570, A0A517ZAJ3)
  a (3S)-3-hydroxyacyl-CoA + NAD(+) = a 3-oxoacyl-CoA + NADH + H(+) [RHEA:22432]
